Organism: Mesorhizobium muleiense. Proteins placed by automatic annotation (unreviewed entries).

Sub-pathway: UMP from uracil
Step 1 of 1: uracil phosphoribosyltransferase (EC 2.4.2.9). Genes: upp (SAMN05428953_13635, A0A1G9JWJ3)
  UMP + diphosphate = 5-phospho-alpha-D-ribose 1-diphosphate + uracil [RHEA:13017]

Pathway: UMP biosynthesis via salvage pathway (pyrimidine metabolism) in Mesorhizobium muleiense.
